Organism: Mucilaginibacter oryzae. Proteins placed by automatic annotation (unreviewed entries).

Sub-pathway: glycine from L-threonine
Step 2 of 2: glycine C-acetyltransferase (EC 2.3.1.29). Genes: kbl (LX99_02764, A0A316H9M4)
  glycine + acetyl-CoA = (2S)-2-amino-3-oxobutanoate + CoA [RHEA:20736]

Pathway: L-threonine degradation via oxydo-reductase pathway (amino-acid degradation) in Mucilaginibacter oryzae.
